# Homologous recombination - Streptomyces nodosus
KEGG pathway snq03440
Organism: Streptomyces nodosus (Prokaryotes > Bacteria > Actinomycetota > Streptomyces)
The steps and any description are KEGG's general ones. This genome's genes are matched to them by orthology.
Only part of this genome's gene assignments is listed here.
Class: Genetic Information Processing > Replication and repair

Genes:
  ruvC (CP978_07120): crossover junction endodeoxyribonuclease RuvC [K01159; EC 3.1.21.10]
  dnaB (CP978_17270): replicative DNA helicase [K02314; EC 5.6.2.3]
  CP978_11620: DNA primase [K02316; EC 2.7.7.101]
  polA (CP978_09665): DNA polymerase I [K02335; EC 2.7.7.7]
  holA (CP978_11980): DNA polymerase III subunit delta [K02340; EC 2.7.7.7]
  ruvA (CP978_07115): holliday junction DNA helicase RuvA [K03550]
  ruvB (CP978_07110): holliday junction DNA helicase RuvB [K03551; EC 5.6.2.4]
  recA (CP978_24875): recombination protein RecA [K03553]
  recX (CP978_24880): regulatory protein [K03565]
  recO (CP978_11730): DNA repair protein RecO (recombination protein O) [K03584]
  recF (CP978_17445): DNA replication and repair protein RecF [K03629]
  recN (CP978_08425): DNA repair protein RecN (Recombination protein N) [K03631]
  recG (CP978_24000): ATP-dependent DNA helicase RecG [K03655; EC 5.6.2.4]
  recR (CP978_18415): recombination protein RecR [K06187]
